Lipid IV(A) biosynthesis in Methylomonas koyamae

Class: Glycolipid biosynthesis. Proteins placed by automatic annotation (unreviewed entries).

Sub-pathway: lipid IV(A) from (3R)-3-hydroxytetradecanoyl-[acyl-carrier-protein] and UDP-N-acetyl-alpha-D-glucosamine
Step 1 of 6: acyl-[acyl-carrier-protein]--UDP-N-acetylglucosamine O-acyltransferase (EC 2.3.1.129). Genes: lpxA (A1355_09815, A0A177NFL0)
  a (3R)-hydroxyacyl-[ACP] + UDP-N-acetyl-alpha-D-glucosamine = a UDP-3-O-[(3R)-3-hydroxyacyl]-N-acetyl-alpha-D-glucosamine + holo-[ACP] [RHEA:67812]
Step 2 of 6: UDP-3-O-acyl-N-acetylglucosamine deacetylase (EC 3.5.1.108). Genes: lpxC (A1355_05500, A0A177NNE8)
  a UDP-3-O-[(3R)-3-hydroxyacyl]-N-acetyl-alpha-D-glucosamine + H2O = a UDP-3-O-[(3R)-3-hydroxyacyl]-alpha-D-glucosamine + acetate [RHEA:67816]
Step 4 of 6: UDP-2,3-diacylglucosamine diphosphatase (EC 3.6.1.54). Genes: lpxH (A1355_17630, A0A177PD10)
  UDP-2-N,3-O-bis[(3R)-3-hydroxytetradecanoyl]-alpha-D-glucosamine + H2O = 2-N,3-O-bis[(3R)-3-hydroxytetradecanoyl]-alpha-D-glucosaminyl 1-phosphate + UMP + 2 H(+) [RHEA:25213]
Step 6 of 6: tetraacyldisaccharide 4'-kinase (EC 2.7.1.130). Genes: lpxK (A1355_05820, A0A177NMJ2)
  a lipid A disaccharide + ATP = a lipid IVA + ADP + H(+) [RHEA:67840]
